Erythritol degradation in Roseicella frigidaeris

Class: Carbohydrate metabolism. Proteins placed by automatic annotation (unreviewed entries).

Member: L-erythrulose-1-phosphate isomerase (EC 5.3.1.33). Genes: tpiA (DOO78_05415, A0A327MBA1)
  L-erythrulose 1-phosphate = D-erythrulose 4-phosphate [RHEA:49588]
